Cysteine and methionine metabolism - Sturnira hondurensis
KEGG pathway shon00270
Organism: Sturnira hondurensis (Eukaryotes > Animals > Mammals > Chiroptera)
The steps and any description are KEGG's general ones. This genome's genes are matched to them by orthology.
Class: Metabolism > Amino acid metabolism

Cysteine and methionine are sulfur-containing amino acids. Cysteine is synthesized from serine through different pathways in different organism groups. In bacteria and plants, cysteine is converted from serine (via acetylserine) by transfer of hydrogen sulfide. In animals, methionine-derived homocysteine is used as sulfur source and its condensation product with serine (cystathionine) is converted to cysteine. Cysteine is metabolized to pyruvate in multiple routes. Methionine is an essential amino acid, which animals cannot synthesize. In bacteria and plants, methionine is synthesized from aspartate. S-Adenosylmethionine (SAM), synthesized from methionine and ATP, is a methyl group donor in many important transfer reactions including DNA methylation for regulation of gene expression. SAM may also be used to regenerate methionine in the methionine salvage pathway.

[Methionine salvage pathway (module M00034, complete in this genome)]
1. L-Methionine => S-Adenosyl-L-methionine. Orthophosphate + Diphosphate + S-Adenosyl-L-methionine <=> ATP + L-Methionine + H2O (R00177, EC 2.5.1.6). Catalysed by S-adenosylmethionine synthetase: MAT1A (118996163), MAT2A (118982335), MAT2B (118983090).
2. S-Adenosyl-L-methionine => S-Adenosylmethioninamine. S-Adenosyl-L-methionine + H+ <=> S-Adenosylmethioninamine + CO2 (R00178, EC 4.1.1.50). Catalysed by S-adenosylmethionine decarboxylase: AMD1 (119000176), 118994610.
3. S-Adenosylmethioninamine => 5'-Methylthioadenosine. S-Adenosylmethioninamine + Putrescine <=> 5'-Methylthioadenosine + Spermidine (R01920, EC 2.5.1.16). Catalysed by spermidine synthase: SRM (118986355).
4. 5'-Methylthioadenosine => 5-Methylthio-D-ribose. Reaction R01401. No gene is listed for this step.
5. 5-Methylthio-D-ribose => S-Methyl-5-thio-D-ribose 1-phosphate. Reaction R04143. No gene is listed for this step.
- Alternative to steps 4-5: 5'-Methylthioadenosine => S-Methyl-5-thio-D-ribose 1-phosphate. 5'-Methylthioadenosine + Orthophosphate <=> Adenine + S-Methyl-5-thio-D-ribose 1-phosphate (R01402, EC 2.4.2.28). Catalysed by 5'-methylthioadenosine phosphorylase: MTAP (118981690), 118984064; purine-nucleoside/S-methyl-5'-thioadenosine phosphorylase / adenosine deaminase: LACC1 (118996547).
6. S-Methyl-5-thio-D-ribose 1-phosphate <=> S-Methyl-5-thio-D-ribulose 1-phosphate (R04420, EC 5.3.1.23). Catalysed by methylthioribose-1-phosphate isomerase: MRI1 (118984101).
7. S-Methyl-5-thio-D-ribulose 1-phosphate => 2,3-Diketo-5-methylthiopentyl-1-phosphate. S-Methyl-5-thio-D-ribulose 1-phosphate <=> 2,3-Diketo-5-methylthiopentyl-1-phosphate + H2O (R07392, EC 4.2.1.109). Catalysed by methylthioribulose-1-phosphate dehydratase: APIP (118983168).
8. 2,3-Diketo-5-methylthiopentyl-1-phosphate => 2-Hydroxy-3-keto-5-methylthiopentenyl-1-phosphate. Reaction R07393. No gene is listed for this step.
9. 2-Hydroxy-3-keto-5-methylthiopentenyl-1-phosphate => 1,2-Dihydroxy-5-(methylthio)pent-1-en-3-one. Reaction R07394. No gene is listed for this step.
- Alternative to steps 8-9: 2,3-Diketo-5-methylthiopentyl-1-phosphate => 1,2-Dihydroxy-5-(methylthio)pent-1-en-3-one. 2,3-Diketo-5-methylthiopentyl-1-phosphate + H2O <=> 1,2-Dihydroxy-5-(methylthio)pent-1-en-3-one + Orthophosphate (R07395, EC 3.1.3.77). Catalysed by enolase-phosphatase E1: ENOPH1 (118979552).
10. 1,2-Dihydroxy-5-(methylthio)pent-1-en-3-one => 4-Methylthio-2-oxobutanoic acid. 1,2-Dihydroxy-5-(methylthio)pent-1-en-3-one + Oxygen <=> 4-Methylthio-2-oxobutanoic acid + Formate (R07364, EC 1.13.11.54). Catalysed by 1,2-dihydroxy-3-keto-5-methylthiopentene dioxygenase: ADI1 (118988735).
11. 4-Methylthio-2-oxobutanoic acid => L-Methionine. 4-Methylthio-2-oxobutanoic acid + L-Glutamate <=> L-Methionine + 2-Oxoglutarate (R07396, EC 2.6.1.5). Catalysed by tyrosine aminotransferase: TAT (118999245).

[Methionine degradation (module M00035, complete in this genome)]
1. L-Methionine => S-Adenosyl-L-methionine. Reaction R00177 (MAT1A, MAT2A, MAT2B), as in step 1 of module M00034.
2. S-Adenosyl-L-methionine => S-Adenosyl-L-homocysteine. S-Adenosyl-L-methionine + DNA cytosine <=> S-Adenosyl-L-homocysteine + 5-Methylcytosine in DNA (R04858, EC 2.1.1.37). Catalysed by DNA (cytosine-5)-methyltransferase 3: DNMT3A (119001384); DNA (cytosine-5)-methyltransferase 3B: DNMT3B (118985361).
3. S-Adenosyl-L-homocysteine => L-Homocysteine. S-Adenosyl-L-homocysteine + H2O <=> Adenosine + L-Homocysteine (R00192, EC 3.13.2.1). Catalysed by adenosylhomocysteinase: AHCYL2 (118989159), AHCYL1 (118982035), AHCY (118985390).
4. L-Serine + L-Homocysteine => L-Cystathionine. L-Serine + L-Homocysteine <=> L-Cystathionine + H2O (R01290, EC 4.2.1.22). Catalysed by cystathionine beta-synthase: CBS (118984864).

[Further reactions]
- L-Cystathionine => L-Homocysteine. L-Cystathionine + H2O <=> L-Homocysteine + Ammonia + Pyruvate (R01286, EC 4.4.1.13). Catalysed by kynurenine---oxoglutarate transaminase / cysteine-S-conjugate beta-lyase / glutamine---phenylpyruvate transaminase: KYAT1 (118980383), KYAT3 (118997332).
- L-Homocysteine => L-Methionine. 5-Methyltetrahydrofolate + L-Homocysteine <=> Tetrahydrofolate + L-Methionine (R00946, EC 2.1.1.13). Catalysed by 5-methyltetrahydrofolate--homocysteine methyltransferase: MTR (118980685).
- L-Cystathionine <=> L-Cysteine. L-Cystathionine + H2O <=> L-Cysteine + Ammonia + 2-Oxobutanoate (R01001, EC 4.4.1.1). Catalysed by cystathionine gamma-lyase: CTH (118984481).
- L-Methionine => Methanethiol. L-Methionine + H2O <=> Methanethiol + Ammonia + 2-Oxobutanoate (R00654, EC 4.4.1.11). Catalysed by methionine-gamma-lyase: 118998053.
- 4-Methylthio-2-oxobutanoic acid => L-Methionine. L-Methionine + H2O + Oxygen <=> 4-Methylthio-2-oxobutanoic acid + Ammonia + Hydrogen peroxide (R00648, EC 1.4.3.2). Catalysed by L-amino-acid oxidase: IL4I1 (118977598).
- S-Adenosyl-L-methionine => S-Adenosyl-L-homocysteine. S-Adenosyl-L-methionine + Glycine <=> S-Adenosyl-L-homocysteine + Sarcosine (R00367, EC 2.1.1.20). Catalysed by glycine N-methyltransferase: GNMT (118991685).
- S-Adenosylmethioninamine => 5'-Methylthioadenosine. S-Adenosylmethioninamine + Spermidine <=> 5'-Methylthioadenosine + Spermine (R02869, EC 2.5.1.22). Catalysed by spermine synthase: SMS (118987192), 119003352.
- 1,2-Dihydroxy-5-(methylthio)pent-1-en-3-one => 3-(Methylthio)propanoate. 1,2-Dihydroxy-5-(methylthio)pent-1-en-3-one + Oxygen <=> 3-(Methylthio)propanoate + Formate + CO (R07363, EC 1.13.11.53). Catalysed by 1,2-dihydroxy-3-keto-5-methylthiopentene dioxygenase: ADI1.
- L-Homocysteine => L-Methionine. Betaine + L-Homocysteine <=> N,N-Dimethylglycine + L-Methionine (R02821, EC 2.1.1.5). Catalysed by betaine-homocysteine S-methyltransferase: BHMT (118977292).
- L-Homocysteine => L-Methionine. S-Methyl-L-methionine + L-Homocysteine <=> 2 L-Methionine (R11063, EC 2.1.1.10). Catalysed by homocysteine S-methyltransferase: BHMT2 (118977293).
- 2-Oxobutanoate <=> (S)-2-Aminobutanoate. (S)-2-Aminobutanoate + 2-Oxoglutarate <=> 2-Oxobutanoate + L-Glutamate (R10991, EC 2.6.1.42). Catalysed by branched-chain amino acid aminotransferase: BCAT1 (118978452).
- (S)-2-Aminobutanoate => gamma-L-Glutamyl-L-2-aminobutyrate. ATP + L-Glutamate + (S)-2-Aminobutanoate <=> ADP + Orthophosphate + gamma-L-Glutamyl-L-2-aminobutyrate (R10993, EC 6.3.2.2). Catalysed by glutamate---cysteine ligase catalytic subunit: GCLC (118992937); glutamate---cysteine ligase regulatory subunit: GCLM (118986547).
- gamma-L-Glutamyl-L-2-aminobutyrate => Ophthalmate. ATP + gamma-L-Glutamyl-L-2-aminobutyrate + Glycine <=> ADP + Orthophosphate + Ophthalmate (R10994, EC 6.3.2.3). Catalysed by glutathione synthase: GSS (118985401).
- 2-Oxobutanoate <=> (S)-2-Aminobutanoate. L-Alanine + 2-Oxobutanoate <=> Pyruvate + (S)-2-Aminobutanoate (R10992, EC 2.6.1.44). Catalysed by alanine-glyoxylate transaminase / (R)-3-amino-2-methylpropionate-pyruvate transaminase: AGXT2 (118998768).
- L-Cysteine <=> Pyruvate. L-Cysteine + H2O <=> Hydrogen sulfide + Pyruvate + Ammonia (R00782, EC 4.4.1.1, 4.4.1.13). Catalysed by kynurenine---oxoglutarate transaminase / cysteine-S-conjugate beta-lyase / glutamine---phenylpyruvate transaminase: KYAT1, KYAT3; cystathionine gamma-lyase: CTH.
- L-Cysteine => 3-Sulfino-L-alanine. L-Cysteine + Oxygen <=> 3-Sulfino-L-alanine (R00893, EC 1.13.11.20). Catalysed by cysteine dioxygenase: CDO1 (118977354).
- 3-Sulfino-L-alanine => 3-Sulfinylpyruvate. 3-Sulfino-L-alanine + 2-Oxoglutarate <=> 3-Sulfinylpyruvate + L-Glutamate (R02619, EC 2.6.1.1). Catalysed by aspartate aminotransferase, cytoplasmic: GOT1 (118990258), GOT1L1 (118993168); aspartate aminotransferase, mitochondrial: GOT2 (118983910).
- Mercaptopyruvate => 3-Mercaptolactate. 3-Mercaptolactate + NAD+ <=> Mercaptopyruvate + NADH + H+ (R03104, EC 1.1.1.27). Catalysed by L-lactate dehydrogenase: LDHA (118983081), 118983082, 118992470, 119000583, 118985857, LDHB (118978428), 118978744.
- Mercaptopyruvate => Pyruvate. Mercaptopyruvate + Thioredoxin <=> Hydrogen sulfide + Pyruvate + Thioredoxin disulfide (R03105, EC 2.8.1.2). Catalysed by thiosulfate/3-mercaptopyruvate sulfurtransferase: TST (119002148), MPST (119002149).
- L-Cysteine <=> Mercaptopyruvate. L-Cysteine + 2-Oxoglutarate <=> Mercaptopyruvate + Glutamate (R00896, EC 2.6.1.1). Catalysed by aspartate aminotransferase, cytoplasmic: GOT1, GOT1L1; aspartate aminotransferase, mitochondrial: GOT2.
- L-Cysteate <=> 3-Sulfopyruvate. L-Cysteate + 2-Oxoglutarate <=> 3-Sulfopyruvate + L-Glutamate (R02433, EC 2.6.1.1). Catalysed by aspartate aminotransferase, cytoplasmic: GOT1, GOT1L1; aspartate aminotransferase, mitochondrial: GOT2.
- L-Cystine => Thiocysteine. L-Cystine + H2O <=> Pyruvate + Ammonia + Thiocysteine (R02408, EC 4.4.1.1, 4.4.1.13). Catalysed by kynurenine---oxoglutarate transaminase / cysteine-S-conjugate beta-lyase / glutamine---phenylpyruvate transaminase: KYAT1, KYAT3; cystathionine gamma-lyase: CTH.
- L-Serine => Dehydroalanine. L-Serine <=> Dehydroalanine + H2O (R00590, EC 4.3.1.17). Catalysed by L-serine/L-threonine ammonia-lyase: SDS (118991133), SDSL (118991135).
- O-Phospho-L-serine <=> 3-Phosphonooxypyruvate. O-Phospho-L-serine + 2-Oxoglutarate <=> 3-Phosphonooxypyruvate + L-Glutamate (R04173, EC 2.6.1.52). Catalysed by phosphoserine aminotransferase: 118983185, 118976062.
- 3-Phosphonooxypyruvate <=> 3-Phospho-D-glycerate. 3-Phospho-D-glycerate + NAD+ <=> 3-Phosphonooxypyruvate + NADH + H+ (R01513, EC 1.1.1.95). Catalysed by D-3-phosphoglycerate dehydrogenase / 2-oxoglutarate reductase: PHGDH (118981934).
- (2R)-3-Sulfolactate <=> 3-Sulfopyruvate. (2R)-3-Sulfolactate + NAD+ <=> 3-Sulfopyruvate + NADH + H+ (R07136, EC 1.1.1.37). Catalysed by malate dehydrogenase: MDH1 (118988430); malate dehydrogenase: MDH2 (118992816).

[Compounds on the reference map, across all species]
S-Adenosyl-L-methionine; S-Adenosyl-L-homocysteine; Pyruvate; L-Alanine; L-Aspartate; Glutathione; Sulfate; L-Serine; L-Methionine; Sulfite; L-Cysteine; 2-Oxobutanoate; L-Homocysteine; 5'-Methylthioadenosine; 3-Phospho-D-glycerate; L-Homoserine; Hydrogen sulfide; Methanethiol; L-Aspartate 4-semialdehyde; L-Cystine; L-Cysteate; 3-Sulfino-L-alanine; D-Cysteine; Mercaptopyruvate; O-Acetyl-L-serine; O-Phospho-L-serine; O-Acetyl-L-homoserine; O-Succinyl-L-homoserine; S-Adenosylmethioninamine; 4-Methylthio-2-oxobutanoic acid; 1-Aminocyclopropane-1-carboxylate; L-Homocystine; Thiocysteine; Dehydroalanine; L-Cystathionine; (S)-2-Aminobutanoate; L-Methionine S-oxide; 4-Phospho-L-aspartate; 5-Methylthio-D-ribose; N-Formylmethionine; 3-Phosphonooxypyruvate; S-Inosyl-L-homocysteine; S-Ribosyl-L-homocysteine; S-Methyl-5-thio-D-ribose 1-phosphate; S-Methyl-5-thio-D-ribulose 1-phosphate; Nicotianamine; Aminoacyl-L-methionine; S-Glutathionyl-L-cysteine; 3-Sulfinylpyruvate; 3-Sulfopyruvate; 3-Mercaptolactate; S-Sulfo-L-cysteine; Ethylene; 3-(Methylthio)propanoate; Sulfur dioxide; 1-Deoxy-D-xylulose 5-phosphate; HSO3-; (S)-3-Sulfolactate; (2R)-3-Sulfolactate; 1,2-Dihydroxy-5-(methylthio)pent-1-en-3-one; 2,3-Diketo-5-methylthiopentyl-1-phosphate; 2-Hydroxy-3-keto-5-methylthiopentenyl-1-phosphate; N-Acyl-L-homoserine lactone; 5'-S-Methyl-5'-thioinosine; gamma-L-Glutamyl-L-2-aminobutyrate; Ophthalmate; S-Methyl-1-thio-D-xylulose 5-phosphate

[Modules complete in this genome]
- Methionine degradation (M00035)
- Methionine salvage pathway (M00034)
- Cysteine biosynthesis, homocysteine + serine => cysteine (M00338)

[Related pathways]
- Glycolysis / Gluconeogenesis; Alanine, aspartate and glutamate metabolism; Glycine, serine and threonine metabolism; Valine, leucine and isoleucine biosynthesis; Taurine and hypotaurine metabolism; Glutathione metabolism; Pyruvate metabolism; Propanoate metabolism; Pantothenate and CoA biosynthesis; Terpenoid backbone biosynthesis; Sulfur metabolism
